Nitrotoluene degradation - Pseudomonas protegens Pf-5
KEGG pathway pfl00633
Organism: Pseudomonas protegens Pf-5 (Prokaryotes > Bacteria > other Gammaproteobacteria > Pseudomonas)
The steps and any description are KEGG's general ones. This genome's genes are matched to them by orthology.
Class: Metabolism > Xenobiotics biodegradation and metabolism

Reactions:
  Trinitrotoluene => 4-Hydroxylamino-2,6-dinitrotoluene. Trinitrotoluene + 2 NADPH + 2 H+ <=> 4-Hydroxylamino-2,6-dinitrotoluene + 2 NADP+ + H2O (R08014, EC 1.-.-.-). Catalysed by N-ethylmaleimide reductase: nemA (PFL_2806).
  Trinitrotoluene => 4-Hydroxylamino-2,6-dinitrotoluene. Trinitrotoluene + 2 NADH + 2 H+ <=> 4-Hydroxylamino-2,6-dinitrotoluene + 2 NAD+ + H2O (R08017, EC 1.-.-.-). Catalysed by N-ethylmaleimide reductase: nemA.
  Trinitrotoluene => 2-Hydroxylamino-4,6-dinitrotoluene. Trinitrotoluene + 2 NADH + 2 H+ <=> 2-Hydroxylamino-4,6-dinitrotoluene + 2 NAD+ + H2O (R08042, EC 1.-.-.-). Catalysed by N-ethylmaleimide reductase: nemA.
